Protein pupylation in Janibacter hoylei PVAS-1

Class: Protein modification. Proteins placed by automatic annotation (unreviewed entries).

Other members. Genes: pafA (CWN80_07945, K1E1R0)
